# Solute transport > carrier-mediated transport > MOP superfamily > MATE family > metabolite transporter (DTX)

Organism: Oryza alta
Source: MapMan bin assignment (PLAZA 5.0)

Genes assigned to this bin (90):
- GWHGAZTO000864
- GWHGAZTO001324
- GWHGAZTO002907
- GWHGAZTO004430
- GWHGAZTO005232
- GWHGAZTO007472
- GWHGAZTO008014
- GWHGAZTO008016
- GWHGAZTO008018
- GWHGAZTO008020
- GWHGAZTO009241
- GWHGAZTO009455
- GWHGAZTO010265
- GWHGAZTO010267
- GWHGAZTO010270
- GWHGAZTO013491
- GWHGAZTO013492
- GWHGAZTO015391
- GWHGAZTO015899
- GWHGAZTO016772
- GWHGAZTO016773
- GWHGAZTO020068
- GWHGAZTO021486
- GWHGAZTO022507
- GWHGAZTO022920
- GWHGAZTO025117
- GWHGAZTO025118
- GWHGAZTO025119
- GWHGAZTO025120
- GWHGAZTO025129
- GWHGAZTO025587
- GWHGAZTO027525
- GWHGAZTO027697
- GWHGAZTO029124
- GWHGAZTO030991
- GWHGAZTO035845
- GWHGAZTO036074
- GWHGAZTO038432
- GWHGAZTO038436
- GWHGAZTO039305
- GWHGAZTO041715
- GWHGAZTO044036
- GWHGAZTO044176
- GWHGAZTO049009
- GWHGAZTO049632
- GWHGAZTO049633
- GWHGAZTO049683
- GWHGAZTO049792
- GWHGAZTO051856
- GWHGAZTO051857
- GWHGAZTO052354
- GWHGAZTO053567
- GWHGAZTO055303
- GWHGAZTO056771
- GWHGAZTO057579
- GWHGAZTO060115
- GWHGAZTO060116
- GWHGAZTO060140
- GWHGAZTO060439
- GWHGAZTO060442
- GWHGAZTO060445
- GWHGAZTO061766
- GWHGAZTO064546
- GWHGAZTO067717
- GWHGAZTO071729
- GWHGAZTO073099
- GWHGAZTO073437
- GWHGAZTO075134
- GWHGAZTO075138
- GWHGAZTO075149
- GWHGAZTO075548
- GWHGAZTO077394
- GWHGAZTO077554
- GWHGAZTO078793
- GWHGAZTO080662
- GWHGAZTO080663
- GWHGAZTO085017
- GWHGAZTO087172
- GWHGAZTO087177
- GWHGAZTO087181
- GWHGAZTO088011
- GWHGAZTO089180
- GWHGAZTO089440
- GWHGAZTO091550
- GWHGAZTO091678
- GWHGAZTO095646
- GWHGAZTO096212
- GWHGAZTO096253
- GWHGAZTO098270
- GWHGAZTO098753

Identifier: 24.2.4.1.1
Parent bin: Solute transport > carrier-mediated transport > MOP superfamily > MATE family
